One subsystem of EMBL GEMs Jannaschia donghaensis CECT 7802, a genome-scale metabolic model of Jannaschia donghaensis CECT 7802: 116 reactions and 18 genes.
The model file names no subsystems; reactions are grouped by the subsystem or pathway that their identifiers have in BiGG, VMH, KEGG or MetaCyc, so a group may be only a fragment of its pathway.

reaction | equation | compartment | EC | gene rule | PMID
2-acyl-glycerophospho-ethanolamine acyltransferase (n-C12:0) | 2-Acyl-sn-glycero-3-phosphoethanolamine (n-C12:0) + ATP + Dodecanoate (n-C12:0) → AMP + Phosphatidylethanolamine (didodecanoyl, n-C12:0) + Diphosphate | cytosol | - | WP_055083715.1 | -
2-acyl-glycerophospho-ethanolamine acyltransferase (n-C14:0) | 2-Acyl-sn-glycero-3-phosphoethanolamine (n-C14:0) + ATP + Tetradecanoate (n-C14:0) → AMP + Phosphatidylethanolamine (ditetradecanoyl, n-C14:0) + Diphosphate | cytosol | - | WP_055083715.1 | -
Acyl-(acyl carrier protein):phosphate acyltransferase (C12:0) | Dodecanoyl-ACP (n-C12:0ACP) + H+ + Phosphate → Acyl carrier protein + Dodecanoly-phosphate (n-C12:0) | cytosol | - | WP_055085698.1 or (WP_055085698.1 and WP_055086694.1) | -
Acyl-phosphate:glycerol-3-phosphate acyltransferase (C12:0) | Dodecanoly-phosphate (n-C12:0) + Glycerol 3-phosphate → 1-dodecanoyl-sn-glycerol 3-phosphate + H+ + Phosphate | cytosol | - | WP_055084628.1 | -
1-tetradecanoyl-sn-glycerol 3-phosphate O-acyltransferase (n-C12:0) | 1-dodecanoyl-sn-glycerol 3-phosphate + Dodecanoyl-ACP (n-C12:0ACP) → Acyl carrier protein + 1,2-didodecanoyl-sn-glycerol 3-phosphate | cytosol | 2.3.1.51 | WP_055083715.1 | -
CDP-diacylglycerol synthetase (n-C12:0) | CTP + H+ + 1,2-didodecanoyl-sn-glycerol 3-phosphate → CDP-1,2-didodecanoylglycerol + Diphosphate | cytosol | 2.7.7.41 | WP_055083717.1 or WP_055087262.1 | -
Phosphatidylglycerol synthase (n-C12:0) | CDP-1,2-didodecanoylglycerol + Glycerol 3-phosphate → CMP + H+ + Phosphatidylglycerophosphate (didodecanoyl, n-C12:0) | cytosol | 2.7.8.5 | WP_055084490.1 or WP_083481204.1 | -
Phosphatidylglycerol phosphate phosphatase (n-C14:0) | H2O + Phosphatidylglycerophosphate (didodecanoyl, n-C12:0) → Phosphatidylglycerol (didodecanoyl, n-C12:0) + Phosphate | cytosol | 3.1.3.27 | WP_055087252.1 | -
Acyl-(acyl carrier protein):phosphate acyltransferase (C14:0) | H+ + Myristoyl-ACP (n-C14:0ACP) + Phosphate → Acyl carrier protein + Tetradecanoyl-phosphate (n-C14:0) | cytosol | - | WP_055085698.1 or (WP_055085698.1 and WP_055086694.1) | -
Acyl-phosphate:glycerol-3-phosphate acyltransferase (C14:0) | Glycerol 3-phosphate + Tetradecanoyl-phosphate (n-C14:0) → 1-tetradecanoyl-sn-glycerol 3-phosphate + H+ + Phosphate | cytosol | - | WP_055084628.1 | -
1-tetradecanoyl-sn-glycerol 3-phosphate O-acyltransferase (n-C14:0) | 1-tetradecanoyl-sn-glycerol 3-phosphate + Myristoyl-ACP (n-C14:0ACP) → Acyl carrier protein + 1,2-ditetradecanoyl-sn-glycerol 3-phosphate | cytosol | 2.3.1.51 | WP_055083715.1 | -
CDP-diacylglycerol synthetase (n-C14:0) | CTP + H+ + 1,2-ditetradecanoyl-sn-glycerol 3-phosphate → CDP-1,2-ditetradecanoylglycerol + Diphosphate | cytosol | 2.7.7.41 | WP_055083717.1 or WP_055087262.1 | -
Phosphatidylglycerol synthase (n-C14:0) | CDP-1,2-ditetradecanoylglycerol + Glycerol 3-phosphate → CMP + H+ + Phosphatidylglycerophosphate (ditetradecanoyl, n-C14:0) | cytosol | - | WP_055084490.1 or WP_083481204.1 | -
Phosphatidylglycerol phosphate phosphatase (n-C14:0) | H2O + Phosphatidylglycerophosphate (ditetradecanoyl, n-C14:0) → Phosphatidylglycerol (ditetradecanoyl, n-C14:0) + Phosphate | cytosol | - | WP_055087252.1 | -
Acyl-(acyl carrier protein):phosphate acyltransferase (C14:1) | H+ + Phosphate + Cis-tetradec-7-enoyl-[acyl-carrier protein] (n-C14:1) → Acyl carrier protein + Tetradecanoyl-phosphate (n-C14:1) | cytosol | - | WP_055085698.1 or (WP_055085698.1 and WP_055086694.1) | -
Acyl-phosphate:glycerol-3-phosphate acyltransferase (C14:1) | Glycerol 3-phosphate + Tetradecanoyl-phosphate (n-C14:1) → 1-tetradec-7-enoyl-sn-glycerol 3-phosphate + H+ + Phosphate | cytosol | - | WP_055084628.1 | -
1-tetradec-7-enoyl-sn-glycerol 3-phosphate O-acyltransferase (n-C14:1) | 1-tetradec-7-enoyl-sn-glycerol 3-phosphate + Cis-tetradec-7-enoyl-[acyl-carrier protein] (n-C14:1) → Acyl carrier protein + 1,2-ditetradec-7-enoyl-sn-glycerol 3-phosphate | cytosol | 2.3.1.51 | WP_055083715.1 | -
CDP-diacylglycerol synthetase (n-C14:1) | CTP + H+ + 1,2-ditetradec-7-enoyl-sn-glycerol 3-phosphate → CDP-1,2-ditetradec-7-enoylglycerol + Diphosphate | cytosol | 2.7.7.41 | WP_055083717.1 or WP_055087262.1 | -
Phosphatidylglycerol synthase (n-C14:1) | CDP-1,2-ditetradec-7-enoylglycerol + Glycerol 3-phosphate → CMP + H+ + Phosphatidylglycerophosphate (ditetradec-7-enoyl, n-C14:1) | cytosol | - | WP_055084490.1 or WP_083481204.1 | -
Phosphatidylglycerol phosphate phosphatase (n-C14:1) | H2O + Phosphatidylglycerophosphate (ditetradec-7-enoyl, n-C14:1) → Phosphatidylglycerol (ditetradec-7-enoyl, n-C14:1) + Phosphate | cytosol | - | WP_055087252.1 | -
Phosphatidylserine syntase (n-C14:1) | CDP-1,2-ditetradec-7-enoylglycerol + L-Serine → CMP + H+ + Phosphatidylserine (ditetradec-7-enoyl, n-C14:1) | cytosol | - | WP_055084990.1 | -
Phosphatidylserine decarboxylase (n-C14:1) | H+ + Phosphatidylserine (ditetradec-7-enoyl, n-C14:1) → CO2 + Phosphatidylethanolamine (ditetradec-7-enoyl, n-C14:1) | cytosol | - | - | -
Acyl-(acyl carrier protein):phosphate acyltransferase (C16:0) | H+ + Palmitoyl-ACP (n-C16:0ACP) + Phosphate → Acyl carrier protein + Hexadecanoyl-phosphate (n-C16:0) | cytosol | - | WP_055085698.1 or (WP_055085698.1 and WP_055086694.1) | -
Acyl-phosphate:glycerol-3-phosphate acyltransferase (C16:0) | Glycerol 3-phosphate + Hexadecanoyl-phosphate (n-C16:0) → 1-hexadecanoyl-sn-glycerol 3-phosphate + H+ + Phosphate | cytosol | - | WP_055084628.1 | -
1-hexadecanoyl-sn-glycerol 3-phosphate O-acyltransferase (n-C16:0) | 1-hexadecanoyl-sn-glycerol 3-phosphate + Palmitoyl-ACP (n-C16:0ACP) → Acyl carrier protein + 1,2-dihexadecanoyl-sn-glycerol 3-phosphate | cytosol | 2.3.1.51 | WP_055083715.1 or WP_055086029.1 | -
CDP-diacylglycerol synthetase (n-C16:0) | CTP + H+ + 1,2-dihexadecanoyl-sn-glycerol 3-phosphate → CDP-1,2-dihexadecanoylglycerol + Diphosphate | cytosol | 2.7.7.41 | WP_055083717.1 or WP_055087262.1 | -
Phosphatidylglycerol synthase (n-C16:0) | CDP-1,2-dihexadecanoylglycerol + Glycerol 3-phosphate → CMP + H+ + Phosphatidylglycerophosphate (dihexadecanoyl, n-C16:0) | cytosol | 2.7.8.5 | WP_055084490.1 or WP_083481204.1 | -
Phosphatidylglycerol phosphate phosphatase (n-C16:0) | H2O + Phosphatidylglycerophosphate (dihexadecanoyl, n-C16:0) → Phosphatidylglycerol (dihexadecanoyl, n-C16:0) + Phosphate | cytosol | 3.1.3.27 | WP_055087252.1 | -
Phosphatidylserine syntase (n-C16:0) | CDP-1,2-dihexadecanoylglycerol + L-Serine → CMP + H+ + Phosphatidylserine (dihexadecanoyl, n-C16:0) | cytosol | 2.7.8.8 | WP_055084990.1 | -
Phosphatidylserine decarboxylase (n-C16:0) | H+ + Phosphatidylserine (dihexadecanoyl, n-C16:0) → CO2 + Phosphatidylethanolamine (dihexadecanoyl, n-C16:0) | cytosol | 4.1.1.65 | WP_055084988.1 | -
Acyl-(acyl carrier protein):phosphate acyltransferase (C16:1) | H+ + Cis-hexadec-9-enoyl-[acyl-carrier protein] (n-C16:1) + Phosphate → Acyl carrier protein + Hexadecanoyl-phosphate (n-C16:1) | cytosol | - | WP_055085698.1 or (WP_055085698.1 and WP_055086694.1) | -
Acyl-phosphate:glycerol-3-phosphate acyltransferase (C16:1) | Glycerol 3-phosphate + Hexadecanoyl-phosphate (n-C16:1) → 1-hexadec-9-enoyl-sn-glycerol 3-phosphate + H+ + Phosphate | cytosol | - | WP_055084628.1 | -
1-hexadec-7-enoyl-sn-glycerol 3-phosphate O-acyltransferase (n-C16:1) | 1-hexadec-9-enoyl-sn-glycerol 3-phosphate + Cis-hexadec-9-enoyl-[acyl-carrier protein] (n-C16:1) → Acyl carrier protein + 1,2-dihexadec-9-enoyl-sn-glycerol 3-phosphate | cytosol | 2.3.1.51 | WP_055083715.1 | -
CDP-diacylglycerol synthetase (n-C16:1) | CTP + H+ + 1,2-dihexadec-9-enoyl-sn-glycerol 3-phosphate → CDP-1,2-dihexadec-9-enoylglycerol + Diphosphate | cytosol | 2.7.7.41 | WP_055083717.1 or WP_055087262.1 | -
Phosphatidylglycerol synthase (n-C16:1) | CDP-1,2-dihexadec-9-enoylglycerol + Glycerol 3-phosphate → CMP + H+ + Phosphatidylglycerophosphate (dihexadec-9-enoyl, n-C16:1) | cytosol | 2.7.8.5 | WP_055084490.1 or WP_083481204.1 | -
Phosphatidylglycerol phosphate phosphatase (n-C16:1) | H2O + Phosphatidylglycerophosphate (dihexadec-9-enoyl, n-C16:1) → Phosphatidylglycerol (dihexadec-9-enoyl, n-C16:1) + Phosphate | cytosol | 3.1.3.27 | WP_055087252.1 | -
Acyl-(acyl carrier protein):phosphate acyltransferase (C18:0) | H+ + Octadecanoyl-ACP (n-C18:0ACP) + Phosphate → Acyl carrier protein + Octadecanoyl-phosphate (n-C18:0) | cytosol | - | WP_055085698.1 or (WP_055085698.1 and WP_055086694.1) | -
Acyl-phosphate:glycerol-3-phosphate acyltransferase (C18:0) | Glycerol 3-phosphate + Octadecanoyl-phosphate (n-C18:0) → 1-octadecanoyl-sn-glycerol 3-phosphate + H+ + Phosphate | cytosol | - | WP_055084628.1 | -
1-octadecanoyl-sn-glycerol 3-phosphate O-acyltransferase (n-C18:0) | 1-octadecanoyl-sn-glycerol 3-phosphate + Octadecanoyl-ACP (n-C18:0ACP) → Acyl carrier protein + 1,2-dioctadecanoyl-sn-glycerol 3-phosphate | cytosol | 2.3.1.51 | WP_055083715.1 | -
CDP-diacylglycerol synthetase (n-C18:0) | CTP + H+ + 1,2-dioctadecanoyl-sn-glycerol 3-phosphate → CDP-1,2-dioctadecanoylglycerol + Diphosphate | cytosol | 2.7.7.41 | WP_055083717.1 or WP_055087262.1 | -
Phosphatidylglycerol synthase (n-C18:0) | CDP-1,2-dioctadecanoylglycerol + Glycerol 3-phosphate → CMP + H+ + Phosphatidylglycerophosphate (dioctadecanoyl, n-C18:0) | cytosol | 2.7.8.5 | WP_055084490.1 or WP_083481204.1 | -
Phosphatidylglycerol phosphate phosphatase (n-C18:0) | H2O + Phosphatidylglycerophosphate (dioctadecanoyl, n-C18:0) → Phosphatidylglycerol (dioctadecanoyl, n-C18:0) + Phosphate | cytosol | 3.1.3.27 | WP_055087252.1 | -
Phosphatidylserine syntase (n-C18:0) | CDP-1,2-dioctadecanoylglycerol + L-Serine → CMP + H+ + Phosphatidylserine (dioctadecanoyl, n-C18:0) | cytosol | 2.7.8.8 | WP_055084990.1 | -
Phosphatidylserine decarboxylase (n-C18:0) | H+ + Phosphatidylserine (dioctadecanoyl, n-C18:0) → CO2 + Phosphatidylethanolamine (dioctadecanoyl, n-C18:0) | cytosol | 4.1.1.65 | WP_055084988.1 | -
Acyl-(acyl carrier protein):phosphate acyltransferase (C18:1) | H+ + Cis-octadec-11-enoyl-[acyl-carrier protein] (n-C18:1) + Phosphate → Acyl carrier protein + Octadecanoyl-phosphate (n-C18:1) | cytosol | - | WP_055085698.1 or (WP_055085698.1 and WP_055086694.1) | -
Acyl-phosphate:glycerol-3-phosphate acyltransferase (C18:1) | Glycerol 3-phosphate + Octadecanoyl-phosphate (n-C18:1) → 1-octadec-11-enoyl-sn-glycerol 3-phosphate + H+ + Phosphate | cytosol | - | WP_055084628.1 | -
1-octadec-7-enoyl-sn-glycerol 3-phosphate O-acyltransferase (n-C18:1) | 1-octadec-11-enoyl-sn-glycerol 3-phosphate + Cis-octadec-11-enoyl-[acyl-carrier protein] (n-C18:1) → Acyl carrier protein + 1,2-dioctadec-11-enoyl-sn-glycerol 3-phosphate | cytosol | 2.3.1.51 | WP_055083715.1 | -
CDP-diacylglycerol synthetase (n-C18:1) | CTP + H+ + 1,2-dioctadec-11-enoyl-sn-glycerol 3-phosphate → CDP-1,2-dioctadec-11-enoylglycerol + Diphosphate | cytosol | 2.7.7.41 | WP_055083717.1 or WP_055087262.1 | -
Phosphatidylglycerol synthase (n-C18:1) | CDP-1,2-dioctadec-11-enoylglycerol + Glycerol 3-phosphate → CMP + H+ + Phosphatidylglycerophosphate (dioctadec-11-enoyl, n-C18:1) | cytosol | 2.7.8.5 | WP_055084490.1 or WP_083481204.1 | -
Phosphatidylglycerol phosphate phosphatase (n-C18:1) | H2O + Phosphatidylglycerophosphate (dioctadec-11-enoyl, n-C18:1) → Phosphatidylglycerol (dioctadec-11-enoyl, n-C18:1) + Phosphate | cytosol | 3.1.3.27 | WP_055087252.1 | -
Glycerophosphodiester phosphodiesterase (Glycerophosphocholine) | Sn-Glycero-3-phosphocholine + H2O → Choline + Glycerol 3-phosphate + H+ | periplasm | 3.1.4.46 | WP_083481193.1 | -
Glycerophosphodiester phosphodiesterase (Glycerophosphoserine) | Glycerophosphoserine + H2O → Glycerol 3-phosphate + H+ + L-Serine | periplasm | 3.1.4.46 | WP_083481193.1 | -
Lysophospholipase L2 (2-acylglycerophosphoethanolamine, n-C14:1) | 2-Acyl-sn-glycero-3-phosphoethanolamine (n-C14:1) + H2O → Sn-Glycero-3-phosphoethanolamine + H+ + Tetradecenoate (n-C14:1) | cytosol | - | WP_055085521.1 | -
Glycerophosphodiester phosphodiesterase (Glycerophosphoethanolamine) | Sn-Glycero-3-phosphoethanolamine + H2O → Ethanolamine + Glycerol 3-phosphate + H+ | cytosol | 3.1.4.46 | WP_055083120.1 or WP_083481193.1 | -
Glycerol-3-phosphate acyltransferase (C12:0) | Dodecanoyl-ACP (n-C12:0ACP) + Glycerol 3-phosphate → 1-dodecanoyl-sn-glycerol 3-phosphate + Acyl carrier protein | cytosol | 2.3.1.15 | WP_055083247.1 or (WP_055083247.1 and WP_055086694.1) | -
Glycerol-3-phosphate acyltransferase (C14:0) | Glycerol 3-phosphate + Myristoyl-ACP (n-C14:0ACP) → 1-tetradecanoyl-sn-glycerol 3-phosphate + Acyl carrier protein | cytosol | 2.3.1.15 | WP_055083247.1 or (WP_055083247.1 and WP_055086694.1) | -
Glycerol-3-phosphate acyltransferase (C14:1) | Glycerol 3-phosphate + Cis-tetradec-7-enoyl-[acyl-carrier protein] (n-C14:1) → 1-tetradec-7-enoyl-sn-glycerol 3-phosphate + Acyl carrier protein | cytosol | 2.3.1.15 | WP_055083247.1 or (WP_055083247.1 and WP_055086694.1) | -
Glycerol-3-phosphate acyltransferase (C16:0) | Glycerol 3-phosphate + Palmitoyl-ACP (n-C16:0ACP) → 1-hexadecanoyl-sn-glycerol 3-phosphate + Acyl carrier protein | cytosol | 2.3.1.15 | WP_055083247.1 or (WP_055083247.1 and WP_055086694.1) | -
Glycerol-3-phosphate acyltransferase (C16:1) | Glycerol 3-phosphate + Cis-hexadec-9-enoyl-[acyl-carrier protein] (n-C16:1) → 1-hexadec-9-enoyl-sn-glycerol 3-phosphate + Acyl carrier protein | cytosol | 2.3.1.15 | WP_055083247.1 or (WP_055083247.1 and WP_055086694.1) | -
Glycerol-3-phosphate acyltransferase (C18:0) | Glycerol 3-phosphate + Octadecanoyl-ACP (n-C18:0ACP) → 1-octadecanoyl-sn-glycerol 3-phosphate + Acyl carrier protein | cytosol | 2.3.1.15 | WP_055083247.1 or (WP_055083247.1 and WP_055086694.1) | -
Glycerol-3-phosphate acyltransferase (C18:1) | Glycerol 3-phosphate + Cis-octadec-11-enoyl-[acyl-carrier protein] (n-C18:1) → 1-octadec-11-enoyl-sn-glycerol 3-phosphate + Acyl carrier protein | cytosol | 2.3.1.15 | WP_055083247.1 or (WP_055083247.1 and WP_055086694.1) | -
Glycerol-3-phosphate dehydrogenase (NAD) | Glycerol 3-phosphate + Nicotinamide adenine dinucleotide ⇌ Dihydroxyacetone phosphate + H+ + Nicotinamide adenine dinucleotide - reduced | cytosol | 1.1.1.94 | WP_055084432.1 | -
Glycerol-3-phosphate dehydrogenase (NADP) | Dihydroxyacetone phosphate + H+ + Nicotinamide adenine dinucleotide phosphate - reduced → Glycerol 3-phosphate + Nicotinamide adenine dinucleotide phosphate | cytosol | 1.1.1.94 | WP_055084432.1 | -
Lysophospholipase L2 (2-acylglycerophosphoethanolamine, n-C18:0) | 2-Acyl-sn-glycero-3-phosphoethanolamine (n-C18:0) + H2O → Sn-Glycero-3-phosphoethanolamine + H+ + Octadecanoate (n-C18:0) | cytosol | 3.1.1.5 | WP_055085521.1 | -
Lysophospholipase L2 (2-acylglycerophosphoglycerol, n-C16:1) | 2-Acyl-sn-glycero-3-phosphoglycerol (n-C16:1) + H2O → Glycerophosphoglycerol + H+ + Hexadecenoate (n-C16:1) | cytosol | - | WP_055085521.1 | -
Glycerophosphodiester phosphodiesterase (Glycerophosphoglycerol) | Glycerophosphoglycerol + H2O → Glycerol + Glycerol 3-phosphate + H+ | cytosol | 3.1.4.46 | WP_055083120.1 or WP_083481193.1 | -
2-acyl-glycerophospho-ethanolamine acyltransferase (n-C16:1) | 2-Acyl-sn-glycero-3-phosphoethanolamine (n-C16:1) + ATP + Hexadecenoate (n-C16:1) → AMP + Phosphatidylethanolamine (dihexadec-9enoyl, n-C16:1) + Diphosphate | cytosol | - | WP_055083715.1 | -
Lysophospholipase L2 (2-acylglycerophosphoglycerol, n-C18:1) | 2-Acyl-sn-glycero-3-phosphoglycerol (n-C18:1) + H2O → Glycerophosphoglycerol + H+ + Octadecenoate (n-C18:1) | cytosol | - | WP_055085521.1 | -
2-acyl-glycerophospho-ethanolamine acyltransferase (n-C18:1) | 2-Acyl-sn-glycero-3-phosphoethanolamine (n-C18:1) + ATP + Octadecenoate (n-C18:1) → AMP + Phosphatidylethanolamine (dioctadec-11-enoyl, n-C18:1) + Diphosphate | cytosol | - | WP_055083715.1 | -
Phosphatidylglycerol phosphate phosphatase (periplasm, n-C14:0) | H2O + Phosphatidylglycerophosphate (didodecanoyl, n-C12:0) → Phosphatidylglycerol (didodecanoyl, n-C12:0) + Phosphate | periplasm | 3.1.3.27 | WP_055087252.1 | -
Phospholipase A2 (phosphatidylglycerol, n-C12:0) (periplasm) | H2O + Phosphatidylglycerol (didodecanoyl, n-C12:0) → 1-Acyl-sn-glycero-3-phosphoglycerol (n-C12:0) + Dodecanoate (n-C12:0) + H+ | periplasm | - | - | -
Lysophospholipase L1 (2-acylglycerophosphoglycerol, n-C12:0) (periplasm) | 1-Acyl-sn-glycero-3-phosphoglycerol (n-C12:0) + H2O → Dodecanoate (n-C12:0) + Glycerophosphoglycerol + H+ | periplasm | - | WP_083480970.1 | -
Glycerophosphodiester phosphodiesterase (Glycerophosphoglycerol) | Glycerophosphoglycerol + H2O → Glycerol + Glycerol 3-phosphate + H+ | periplasm | 3.1.4.46 | WP_083481193.1 | -
Phosphatidylglycerol phosphate phosphatase (periplasm, n-C14:0) | H2O + Phosphatidylglycerophosphate (ditetradecanoyl, n-C14:0) → Phosphatidylglycerol (ditetradecanoyl, n-C14:0) + Phosphate | periplasm | - | WP_055087252.1 | -
Phospholipase A2 (phosphatidylglycerol, n-C14:0) (periplasm) | H2O + Phosphatidylglycerol (ditetradecanoyl, n-C14:0) → 1-Acyl-sn-glycero-3-phosphoglycerol (n-C14:0) + H+ + Tetradecanoate (n-C14:0) | periplasm | - | - | -
Lysophospholipase L1 (2-acylglycerophosphoglycerol, n-C14:0) (periplasm) | 1-Acyl-sn-glycero-3-phosphoglycerol (n-C14:0) + H2O → Glycerophosphoglycerol + H+ + Tetradecanoate (n-C14:0) | periplasm | - | WP_083480970.1 | -
Phosphatidylglycerol phosphate phosphatase (periplasm, n-C14:1) | H2O + Phosphatidylglycerophosphate (ditetradec-7-enoyl, n-C14:1) → Phosphatidylglycerol (ditetradec-7-enoyl, n-C14:1) + Phosphate | periplasm | - | WP_055087252.1 | -
Phospholipase A2 (phosphatidylglycerol, n-C14:1) (periplasm) | H2O + Phosphatidylglycerol (ditetradec-7-enoyl, n-C14:1) → 1-Acyl-sn-glycero-3-phosphoglycerol (n-C14:1) + H+ + Tetradecenoate (n-C14:1) | periplasm | - | - | -
Lysophospholipase L1 (2-acylglycerophosphoglycerol, n-C14:1) (periplasm) | 1-Acyl-sn-glycero-3-phosphoglycerol (n-C14:1) + H2O → Glycerophosphoglycerol + H+ + Tetradecenoate (n-C14:1) | periplasm | - | WP_083480970.1 | -
Phosphatidylglycerol phosphate phosphatase (periplasm, n-C16:0) | H2O + Phosphatidylglycerophosphate (dihexadecanoyl, n-C16:0) → Phosphatidylglycerol (dihexadecanoyl, n-C16:0) + Phosphate | periplasm | 3.1.3.27 | WP_055087252.1 | -
Phospholipase A2 (phosphatidylglycerol, n-C16:0) (periplasm) | H2O + Phosphatidylglycerol (dihexadecanoyl, n-C16:0) → 1-Acyl-sn-glycero-3-phosphoglycerol (n-C16:0) + H+ + Hexadecanoate (n-C16:0) | periplasm | - | - | -
Lysophospholipase L1 (2-acylglycerophosphoglycerol, n-C16:0) (periplasm) | 1-Acyl-sn-glycero-3-phosphoglycerol (n-C16:0) + H2O → Glycerophosphoglycerol + H+ + Hexadecanoate (n-C16:0) | periplasm | - | WP_083480970.1 | -
Phosphatidylglycerol phosphate phosphatase (periplasm, n-C16:1) | H2O + Phosphatidylglycerophosphate (dihexadec-9-enoyl, n-C16:1) → Phosphatidylglycerol (dihexadec-9-enoyl, n-C16:1) + Phosphate | periplasm | 3.1.3.27 | WP_055087252.1 | -
Phospholipase A1 (phosphatidylglycerol, n-C16:1) (periplasm) | H2O + Phosphatidylglycerol (dihexadec-9-enoyl, n-C16:1) → 2-Acyl-sn-glycero-3-phosphoglycerol (n-C16:1) + H+ + Hexadecenoate (n-C16:1) | periplasm | - | - | -
Phospholipase A2 (phosphatidylglycerol, n-C16:1) (periplasm) | H2O + Phosphatidylglycerol (dihexadec-9-enoyl, n-C16:1) → 1-Acyl-sn-glycero-3-phosphoglycerol (n-C16:1) + H+ + Hexadecenoate (n-C16:1) | periplasm | - | - | -
Lysophospholipase L1 (2-acylglycerophosphoglycerol, n-C16:1) (periplasm) | 1-Acyl-sn-glycero-3-phosphoglycerol (n-C16:1) + H2O → Glycerophosphoglycerol + H+ + Hexadecenoate (n-C16:1) | periplasm | - | WP_083480970.1 | -
Phosphatidylglycerol phosphate phosphatase (periplasm, n-C18:0) | H2O + Phosphatidylglycerophosphate (dioctadecanoyl, n-C18:0) → Phosphatidylglycerol (dioctadecanoyl, n-C18:0) + Phosphate | periplasm | 3.1.3.27 | WP_055087252.1 | -
Phospholipase A2 (phosphatidylglycerol, n-C18:0) (periplasm) | H2O + Phosphatidylglycerol (dioctadecanoyl, n-C18:0) → 1-Acyl-sn-glycero-3-phosphoglycerol (n-C18:0) + H+ + Octadecanoate (n-C18:0) | periplasm | - | - | -
Lysophospholipase L1 (2-acylglycerophosphoglycerol, n-C18:0) (periplasm) | 1-Acyl-sn-glycero-3-phosphoglycerol (n-C18:0) + H2O → Glycerophosphoglycerol + H+ + Octadecanoate (n-C18:0) | periplasm | - | WP_083480970.1 | -
Phosphatidylglycerol phosphate phosphatase (periplasm, n-C18:1) | H2O + Phosphatidylglycerophosphate (dioctadec-11-enoyl, n-C18:1) → Phosphatidylglycerol (dioctadec-11-enoyl, n-C18:1) + Phosphate | periplasm | 3.1.3.27 | WP_055087252.1 | -
Phospholipase A1 (phosphatidylglycerol, n-C18:1) (periplasm) | H2O + Phosphatidylglycerol (dioctadec-11-enoyl, n-C18:1) → 2-Acyl-sn-glycero-3-phosphoglycerol (n-C18:1) + H+ + Octadecenoate (n-C18:1) | periplasm | - | - | -
Phospholipase A2 (phosphatidylglycerol, n-C18:1) (periplasm) | H2O + Phosphatidylglycerol (dioctadec-11-enoyl, n-C18:1) → 1-Acyl-sn-glycero-3-phosphoglycerol (n-C18:1) + H+ + Octadecenoate (n-C18:1) | periplasm | - | - | -
Lysophospholipase L1 (2-acylglycerophosphoglycerol, n-C18:1) (periplasm) | 1-Acyl-sn-glycero-3-phosphoglycerol (n-C18:1) + H2O → Glycerophosphoglycerol + H+ + Octadecenoate (n-C18:1) | periplasm | - | WP_083480970.1 | -
Phospholipase A1 (phosphatidylethanolamine, n-C12:0) (periplasm) | H2O + Phosphatidylethanolamine (didodecanoyl, n-C12:0) → 2-Acyl-sn-glycero-3-phosphoethanolamine (n-C12:0) + Dodecanoate (n-C12:0) + H+ | periplasm | - | - | -
Phospholipase A1 (phosphatidylethanolamine, n-C14:0) (periplasm) | H2O + Phosphatidylethanolamine (ditetradecanoyl, n-C14:0) → 2-Acyl-sn-glycero-3-phosphoethanolamine (n-C14:0) + H+ + Tetradecanoate (n-C14:0) | periplasm | - | - | -
Phospholipase A1 (phosphatidylethanolamine, n-C14:1) (periplasm) | H2O + Phosphatidylethanolamine (ditetradec-7-enoyl, n-C14:1) → 2-Acyl-sn-glycero-3-phosphoethanolamine (n-C14:1) + H+ + Tetradecenoate (n-C14:1) | periplasm | - | - | -
Phospholipase A1 (phosphatidylethanolamine, n-C16:1) (periplasm) | H2O + Phosphatidylethanolamine (dihexadec-9enoyl, n-C16:1) → 2-Acyl-sn-glycero-3-phosphoethanolamine (n-C16:1) + H+ + Hexadecenoate (n-C16:1) | periplasm | - | - | -
Phospholipase A1 (phosphatidylethanolamine, n-C18:0) (periplasm) | H2O + Phosphatidylethanolamine (dioctadecanoyl, n-C18:0) → 2-Acyl-sn-glycero-3-phosphoethanolamine (n-C18:0) + H+ + Octadecanoate (n-C18:0) | periplasm | 3.1.1.32 | - | -
Phospholipase A1 (phosphatidylethanolamine, n-C18:1) (periplasm) | H2O + Phosphatidylethanolamine (dioctadec-11-enoyl, n-C18:1) → 2-Acyl-sn-glycero-3-phosphoethanolamine (n-C18:1) + H+ + Octadecenoate (n-C18:1) | periplasm | - | - | -
Phospholipase A2 (phosphatidate, n-C12:0) (periplasm) | H2O + 1,2-didodecanoyl-sn-glycerol 3-phosphate → 1-dodecanoyl-sn-glycerol 3-phosphate + Dodecanoate (n-C12:0) + H+ | periplasm | 3.1.1.4 | - | -
Lysophospholipase L1 (2-acylglycerophosphotidate, n-C12:0) (periplasm) | 1-dodecanoyl-sn-glycerol 3-phosphate + H2O → Dodecanoate (n-C12:0) + Glycerol 3-phosphate + H+ | periplasm | 3.1.1.5 | WP_083480970.1 | -
Phospholipase A2 (phosphatidate, n-C14:0) (periplasm) | H2O + 1,2-ditetradecanoyl-sn-glycerol 3-phosphate → 1-tetradecanoyl-sn-glycerol 3-phosphate + H+ + Tetradecanoate (n-C14:0) | periplasm | 3.1.1.4 | - | -
Lysophospholipase L1 (2-acylglycerophosphotidate, n-C14:0) (periplasm) | 1-tetradecanoyl-sn-glycerol 3-phosphate + H2O → Glycerol 3-phosphate + H+ + Tetradecanoate (n-C14:0) | periplasm | 3.1.1.5 | WP_083480970.1 | -
Phospholipase A2 (phosphatidate, n-C14:1) (periplasm) | H2O + 1,2-ditetradec-7-enoyl-sn-glycerol 3-phosphate → 1-tetradec-7-enoyl-sn-glycerol 3-phosphate + H+ + Tetradecenoate (n-C14:1) | periplasm | 3.1.1.4 | - | -
Lysophospholipase L1 (2-acylglycerophosphotidate, n-C14:1) (periplasm) | 1-tetradec-7-enoyl-sn-glycerol 3-phosphate + H2O → Glycerol 3-phosphate + H+ + Tetradecenoate (n-C14:1) | periplasm | 3.1.1.5 | WP_083480970.1 | -
Phospholipase A2 (phosphatidate, n-C16:0) (periplasm) | H2O + 1,2-dihexadecanoyl-sn-glycerol 3-phosphate → 1-hexadecanoyl-sn-glycerol 3-phosphate + H+ + Hexadecanoate (n-C16:0) | periplasm | 3.1.1.4 | - | -
Lysophospholipase L1 (2-acylglycerophosphotidate, n-C16:0) (periplasm) | 1-hexadecanoyl-sn-glycerol 3-phosphate + H2O → Glycerol 3-phosphate + H+ + Hexadecanoate (n-C16:0) | periplasm | 3.1.1.5 | WP_083480970.1 | -
Phospholipase A2 (phosphatidate, n-C16:1) (periplasm) | H2O + 1,2-dihexadec-9-enoyl-sn-glycerol 3-phosphate → 1-hexadec-9-enoyl-sn-glycerol 3-phosphate + H+ + Hexadecenoate (n-C16:1) | periplasm | - | - | -
Lysophospholipase L1 (2-acylglycerophosphotidate, n-C16:1) (periplasm) | 1-hexadec-9-enoyl-sn-glycerol 3-phosphate + H2O → Glycerol 3-phosphate + H+ + Hexadecenoate (n-C16:1) | periplasm | - | WP_083480970.1 | -
Phospholipase A2 (phosphatidate, n-C18:0) (periplasm) | H2O + 1,2-dioctadecanoyl-sn-glycerol 3-phosphate → 1-octadecanoyl-sn-glycerol 3-phosphate + H+ + Octadecanoate (n-C18:0) | periplasm | 3.1.1.4 | - | -
Lysophospholipase L1 (2-acylglycerophosphotidate, n-C18:0) (periplasm) | 1-octadecanoyl-sn-glycerol 3-phosphate + H2O → Glycerol 3-phosphate + H+ + Octadecanoate (n-C18:0) | periplasm | 3.1.1.5 | WP_083480970.1 | -
Phospholipase A2 (phosphatidate, n-C18:1) (periplasm) | H2O + 1,2-dioctadec-11-enoyl-sn-glycerol 3-phosphate → 1-octadec-11-enoyl-sn-glycerol 3-phosphate + H+ + Octadecenoate (n-C18:1) | periplasm | - | - | -
Lysophospholipase L1 (2-acylglycerophosphotidate, n-C18:1) (periplasm) | 1-octadec-11-enoyl-sn-glycerol 3-phosphate + H2O → Glycerol 3-phosphate + H+ + Octadecenoate (n-C18:1) | periplasm | - | WP_083480970.1 | -
Phospholipase A2 (phosphatidylethanolamine, n-C16:0) (periplasm) | H2O + Phosphatidylethanolamine (dihexadecanoyl, n-C16:0) → 1-Acyl-sn-glycero-3-phosphoethanolamine (n-C16:0) + H+ + Hexadecanoate (n-C16:0) | periplasm | - | - | -
Lysophospholipase L1 (2-acylglycerophosphoethanolamine, n-C16:0) (periplasm) | 1-Acyl-sn-glycero-3-phosphoethanolamine (n-C16:0) + H2O → Sn-Glycero-3-phosphoethanolamine + H+ + Hexadecanoate (n-C16:0) | periplasm | - | WP_083480970.1 | -
Glycerophosphodiester phosphodiesterase (Glycerophosphoethanolamine) | Sn-Glycero-3-phosphoethanolamine + H2O → Ethanolamine + Glycerol 3-phosphate + H+ | periplasm | 3.1.4.46 | WP_083481193.1 | -

Subsystem: Glycerophospholipid metabolism